phosphatidylcholine biosynthesis III

Organism: Oryza glaberrima
Source: OglaberrimaCyc enzyme list, placed on PMN pathways by enzyme name (computationally predicted pathway/genome database)

Reaction steps:
1. S-adenosyl-L-methionine + O-phosphoethanolamine => H+ + S-adenosyl-L-homocysteine + N-methylethanolamine phosphate (EC 2.1.1.103; 2.1.1.103-RXN)
   enzyme: phosphoethanolamine N-methyltransferase, encoded by ORGLA06G0210600, ORGLA05G0212800, ORGLA01G0309900, ORGLA05G0124400, ORGLA01G0226500
2. H+ + N-methylethanolamine phosphate + CTP => CDP-N-methylethanolamine + diphosphate (EC 2.7.7.57; 2.7.7.57-RXN)
   no enzyme is linked to this step in the database
3. CDP-N-methylethanolamine + a 1,2-diacyl-sn-glycerol => a phosphatidyl-N-methylethanolamine + CMP + H+ (EC 2.7.8; RXN4FS-1)
   no enzyme is linked to this step in the database
4. S-adenosyl-L-methionine + a phosphatidyl-N-methylethanolamine => a phosphatidyl-N-dimethylethanolamine + H+ + S-adenosyl-L-homocysteine (EC 2.1.1.71; 2.1.1.71-RXN)
   enzyme: phosphatidyl-N-methylethanolamine N-methyltransferase, encoded by ORGLA02G0206300
5. S-adenosyl-L-methionine + a phosphatidyl-N-dimethylethanolamine => a phosphatidylcholine + S-adenosyl-L-homocysteine + H+ (EC 2.1.1.71; RXN4FS-2)
   no enzyme is linked to this step in the database

Genes (6): ORGLA06G0210600, ORGLA05G0212800, ORGLA01G0309900, ORGLA05G0124400, ORGLA01G0226500, ORGLA02G0206300

Identifier: PWY4FS-3
Pathway class: Phosphatidylcholine Biosynthesis
Evidence in the reference record: experimental
References: PMID 16666464, 16666397, 7998981

Summary (from the reference record of this pathway):
Phosphatidylcholine is one of the major constituents of membrane phospholipids (see superpathway of phospholipid biosynthesis II (plants)). The phosphatidylcholine biosynthetic pathways vary among different organisms. There are at least four alternative routes have been reported in plants. Two additional routes were reported in animals[PMID 438165] and bacteria[PMID 10858449]. 1) The Kennedy pathway (phosphatidylcholine biosynthesis I) depends on choline kinase and on the availability of choline. 2) The second pathway (phosphatidylcholine biosynthesis II) depends on three consecutive N-methylation steps that are carried out on phospho-bases, phosphoethanolamine, phospho-N-methylethanolamine, and phospho-N-dimethylethanolamine. 3) The third pathway (depicted here) depends on an initial N-methylation with phospho-base phosphoethanolamine, and followed by two downstream N-methylations on phosphatidyl-bases, phosphatidyl-N-methylethanolamine and phosphatidyl-N-dimethylethanolamine. In plants, phosphatidyl-N-methylethanolamine is believed to be derived from CDP-methylethanolamine, whereas in animals, it is a direct methylation product from phosphatidylethanolamine[PMID 438165]. 4) The forth pathway (phosphatidylcholine biosynthesis IV) depends on two N-methylations with phospho-base phosphoethanolamine and phospho-N-methylethanolamine, followed by a downstream N-methylation on phosphatidyl-base phosphatidyl-N-dimethylethanolamine. Radio tracer experiments with crude cell extracts suggested such a pathway in soybean and carrot [PMID 16666464].
